Organism: Muriicola soli MMS17-SY002, genome GCF_004139715.1 (Bacteroidota); 2 of 3 orthologous groups of one pathway present.

- LipA, Lipoate synthase (COG0320; EC 2.8.1.8): EQY75_RS02390 (WP_129602545.1, 291 aa)
- LipB, Lipoate-protein ligase B (COG0321; EC 2.3.1.181): EQY75_RS10575 (WP_129605686.1, 232 aa)
Not found in this genome: LplA (COG0095)

Pathway or system: Lipoate biosynthesis.
